One subsystem of EMBL GEMs Bradyrhizobium oligotrophicum S58, a genome-scale metabolic model of Bradyrhizobium oligotrophicum S58: 6 reactions and 6 genes.
The model file names no subsystems; reactions are grouped by the subsystem or pathway that their identifiers have in BiGG, VMH, KEGG or MetaCyc, so a group may be only a fragment of its pathway.

1. 4 Hydroxyphenylpyruvateoxygen oxidoreductase, EC 1.13.11.27
   3-(4-Hydroxyphenyl)pyruvate + O2 -> CO2 + Homogentisate  (cytosol)
   Genes: hppD [WP_015663684_1]

2. Homogentisateoxygen 1 2 oxidoreductase  decyclizing, EC 1.13.11.5
   O2 + Homogentisate -> H+ + 4 Maleylacetoacetate  (cytosol)
   Genes: hmgA [WP_015663680_1]

3. Maleylacetoacetate isomerase, EC 5.2.1.2
   4 Maleylacetoacetate -> 4 Fumarylacetoacetate  (cytosol)
   Genes: maiA [WP_042341084_1]

4. Fumarylacetoacetase, EC 3.7.1.2
   H2O + 4 Fumarylacetoacetate -> Acetoacetate + Fumarate + H+  (cytosol)
   Genes: fahA [WP_042340502_1]

5. 2-hydroxyhepta-2,4-diene-1,7-dioate isomerase
   2-Hydroxyhepta-2-4-dienedioate <-> 2-Oxohept-3-ene-1,7-dioate  (cytosol)
   Genes: S58_RS32060 [WP_015669598_1]

6. 2-oxo-hept-3-ene-1,7-dioate hydratase, EC 4.2.1.-
   H2O + 2-Oxohept-3-ene-1,7-dioate -> 2,4-Dihydroxyhept-2-enedioate  (cytosol)
   Genes: hpaH [WP_015668085_1]

Subsystem: Tyrosine metabolism